# Ubiquinone and other terpenoid-quinone biosynthesis - Vreelandella alkaliphila
KEGG pathway halk00130
Organism: Vreelandella alkaliphila (Prokaryotes > Bacteria > other Gammaproteobacteria > Vreelandella)
The steps and any description are KEGG's general ones. This genome's genes are matched to them by orthology.
Class: Metabolism > Metabolism of cofactors and vitamins

Ubiquinone (UQ), also called coenzyme Q, and plastoquinone (PQ) are electron carriers in oxidative phosphorylation and photosynthesis, respectively. The quinoid nucleus of ubiquinone is derived from the shikimate pathway; 4-hydroxybenzoate is directly formed from chorismate in bacteria, while it can be formed from either chorismate or tyrosine in yeast. The following biosynthesis of terpenoid moiety involves reactions of prenylation, decarboxylation, and three hydroxylations alternating with three methylations. The order of these reactions are somewhat different between bacteria and yeast. Phylloquinone (vitamin K1), menaquinone (vitamin K2), and tocopherol (vitamin E) are fat-soluble vitamins. Phylloquinone is a compound present in all photosynthetic plants serving as a cofactor for photosystem I-mediated electron transport. Menaquinone is an obligatory component of the electron-transfer pathway in bacteria.

## Ubiquinone biosynthesis, prokaryotes, chorismate (+ polyprenyl-PP) => ubiquinol (module M00117, complete in this genome)
1) Chorismate <=> 4-Hydroxybenzoate. 4-Hydroxybenzoate + Pyruvate <=> Chorismate (R01302, EC 4.1.3.40). Catalysed by chorismate lyase: CUU95_06280.
2) 4-Hydroxybenzoate + all-trans-Polyprenyl diphosphate => 4-Hydroxy-3-polyprenylbenzoate. all-trans-Polyprenyl diphosphate + 4-Hydroxybenzoate <=> 4-Hydroxy-3-polyprenylbenzoate + Diphosphate (R05000, EC 2.5.1.39). Catalysed by 4-hydroxybenzoate polyprenyltransferase: ubiA (CUU95_06285).
3) 4-Hydroxy-3-polyprenylbenzoate => 2-Polyprenylphenol. 2-Polyprenylphenol + CO2 <=> 4-Hydroxy-3-polyprenylbenzoate (R04985, EC 4.1.1.98). Catalysed by 4-hydroxy-3-polyprenylbenzoate decarboxylase: CUU95_03295; flavin prenyltransferase: CUU95_16675.
4) 2-Polyprenylphenol => 2-Polyprenyl-6-hydroxyphenol. 2-Polyprenylphenol + NADPH + H+ + Oxygen <=> 2-Polyprenyl-6-hydroxyphenol + NADP+ + H2O (R08768, EC 1.14.13.240). Catalysed by 2-polyprenylphenol 6-hydroxylase: CUU95_05745.
5) 2-Polyprenyl-6-hydroxyphenol => 2-Polyprenyl-6-methoxyphenol. 2-Polyprenyl-6-hydroxyphenol + S-Adenosyl-L-methionine <=> 2-Polyprenyl-6-methoxyphenol + S-Adenosyl-L-homocysteine (R08769, EC 2.1.1.222). Catalysed by 2-polyprenyl-6-hydroxyphenyl methylase / 3-demethylubiquinone-9 3-methyltransferase: CUU95_15270.
6) 2-Polyprenyl-6-methoxyphenol => 2-Methoxy-6-all-trans-polyprenyl-1,4-benzoquinol. 2-Polyprenyl-6-methoxyphenol + Oxygen <=> 2-Methoxy-6-all-trans-polyprenyl-1,4-benzoquinol + H2O (R12658, EC 1.14.13.-). Catalysed by 2-octaprenyl-6-methoxyphenol hydroxylase: CUU95_05750.
7) 2-Methoxy-6-all-trans-polyprenyl-1,4-benzoquinol => 5-Methoxy-2-methyl-3-(all-trans-polyprenyl)benzene-1,4-diol. S-Adenosyl-L-methionine + 2-Methoxy-6-all-trans-polyprenyl-1,4-benzoquinol <=> S-Adenosyl-L-homocysteine + 5-Methoxy-2-methyl-3-(all-trans-polyprenyl)benzene-1,4-diol (R09737, EC 2.1.1.201). Catalysed by demethylmenaquinone methyltransferase / 2-methoxy-6-polyprenyl-1,4-benzoquinol methylase: CUU95_09555.
8) 5-Methoxy-2-methyl-3-(all-trans-polyprenyl)benzene-1,4-diol => 3-Demethylubiquinol. 5-Methoxy-2-methyl-3-(all-trans-polyprenyl)benzene-1,4-diol + Reduced acceptor + Oxygen <=> 3-Demethylubiquinol + Acceptor + H2O (R12067, EC 1.14.99.60). Catalysed by 3-demethoxyubiquinol 3-hydroxylase: CUU95_02580.
9) 3-Demethylubiquinol => Ubiquinol. S-Adenosyl-L-methionine + 3-Demethylubiquinol <=> S-Adenosyl-L-homocysteine + Ubiquinol (R12657, EC 2.1.1.64). Catalysed by 2-polyprenyl-6-hydroxyphenyl methylase / 3-demethylubiquinone-9 3-methyltransferase: CUU95_15270.

## Further reactions
1,4-Dihydroxy-2-naphthoate + all-trans-Polyprenyl diphosphate => Demethylmenaquinol. all-trans-Polyprenyl diphosphate + 1,4-Dihydroxy-2-naphthoate <=> Demethylmenaquinol + Diphosphate + CO2 (R10757, EC 2.5.1.74). Catalysed by 1,4-dihydroxy-2-naphthoate polyprenyltransferase: menA (CUU95_14560).
Demethylmenaquinol => Menaquinol. Demethylmenaquinol + S-Adenosyl-L-methionine <=> Menaquinol + S-Adenosyl-L-homocysteine (R09736, EC 2.1.1.163). Catalysed by demethylmenaquinone methyltransferase / 2-methoxy-6-polyprenyl-1,4-benzoquinol methylase: CUU95_09555.
Phylloquinone => Phylloquinol. Phylloquinone + NADH + H+ <=> Phylloquinol + NAD+ (R03816, EC 1.6.5.2). Catalysed by NAD(P)H dehydrogenase (quinone): CUU95_11270; NAD(P)H dehydrogenase (quinone): CUU95_11810, CUU95_15415.
Links 2-Polyprenyl-3-methyl-6-methoxy-1,4-benzoquinone and 2-Polyprenyl-3-methyl-5-hydroxy-6-methoxy-1,4-benzoquinone. 2-Polyprenyl-3-methyl-6-methoxy-1,4-benzoquinone + Reduced acceptor + Oxygen <=> 2-Polyprenyl-3-methyl-5-hydroxy-6-methoxy-1,4-benzoquinone + Acceptor + H2O (R08775, EC 1.14.13.-). Catalysed by 3-demethoxyubiquinol 3-hydroxylase: CUU95_02580.
Menaquinone => Menaquinol. Menaquinone + H+ + NADH <=> Menaquinol + NAD+ (R02964, EC 1.6.5.2). Catalysed by NAD(P)H dehydrogenase (quinone): CUU95_11270; NAD(P)H dehydrogenase (quinone): CUU95_11810, CUU95_15415.
3-(4-Hydroxyphenyl)pyruvate => Homogentisate. 3-(4-Hydroxyphenyl)pyruvate + Oxygen <=> Homogentisate + CO2 (R02521, EC 1.13.11.27). Catalysed by 4-hydroxyphenylpyruvate dioxygenase: hppD (CUU95_07510).
2-Polyprenyl-6-methoxyphenol + Oxygen <=> 2-Polyprenyl-6-methoxy-1,4-benzoquinone + H2O (R08773, EC 1.14.13.-). Catalysed by 2-octaprenyl-6-methoxyphenol hydroxylase: CUU95_05750.
2-Polyprenyl-6-methoxy-1,4-benzoquinone + S-Adenosyl-L-methionine <=> 2-Polyprenyl-3-methyl-6-methoxy-1,4-benzoquinone + S-Adenosyl-L-homocysteine (R08774). Catalysed by demethylmenaquinone methyltransferase / 2-methoxy-6-polyprenyl-1,4-benzoquinol methylase: CUU95_09555.

## Modules complete in this genome
Ubiquinone biosynthesis, prokaryotes, chorismate (+ polyprenyl-PP) => ubiquinol (M00117)
